Pathway: Porphyrin metabolism - Pseudomonas fluorescens SBW25
KEGG pathway pfs00860
Organism: Pseudomonas fluorescens SBW25 (Prokaryotes > Bacteria > other Gammaproteobacteria > Pseudomonas)
Projected from a reference pathway through KEGG orthologs, so not all of it need apply to this organism.
Class: Metabolism > Metabolism of cofactors and vitamins

Heme biosynthesis, plants and bacteria, glutamate => heme (module M00121, complete in this genome)
1) L-Glutamate => L-Glutamyl-tRNA(Glu). tRNA(Glu) + L-Glutamate + ATP <=> L-Glutamyl-tRNA(Glu) + Diphosphate + AMP (R05578, EC 6.1.1.17). Catalysed by glutamyl-tRNA synthetase: PFLU_4207.
2) L-Glutamyl-tRNA(Glu) => (S)-4-Amino-5-oxopentanoate. L-Glutamyl-tRNA(Glu) + NADPH + H+ <=> (S)-4-Amino-5-oxopentanoate + tRNA(Glu) + NADP+ (R04109, EC 1.2.1.70). Catalysed by glutamyl-tRNA reductase: hemA (PFLU_0737).
3) (S)-4-Amino-5-oxopentanoate => 5-Aminolevulinate. 5-Aminolevulinate <=> (S)-4-Amino-5-oxopentanoate (R02272, EC 5.4.3.8). Catalysed by glutamate-1-semialdehyde 2,1-aminomutase: PFLU_3066, hemL (PFLU_5401).
4) 5-Aminolevulinate => Porphobilinogen. 2 5-Aminolevulinate <=> Porphobilinogen + 2 H2O (R00036, EC 4.2.1.24). Catalysed by porphobilinogen synthase: hemB (PFLU_2147), hemB (PFLU_5913).
5) Porphobilinogen => Hydroxymethylbilane. 4 Porphobilinogen + H2O <=> Hydroxymethylbilane + 4 Ammonia (R00084, EC 2.5.1.61). Catalysed by hydroxymethylbilane synthase: hemC (PFLU_5934).
6) Hydroxymethylbilane => Uroporphyrinogen III. Hydroxymethylbilane <=> Uroporphyrinogen III + H2O (R03165, EC 4.2.1.75). Catalysed by uroporphyrinogen-III synthase: hemD (PFLU_5933).
7) Uroporphyrinogen III => Coproporphyrinogen III. Uroporphyrinogen III <=> Coproporphyrinogen III + 4 CO2 (R03197, EC 4.1.1.37). Catalysed by uroporphyrinogen decarboxylase: hemE (PFLU_0416).
8) Coproporphyrinogen III => Protoporphyrinogen IX. Coproporphyrinogen III + Oxygen <=> Protoporphyrinogen IX + 2 CO2 + 2 H2O (R03220, EC 1.3.3.3). Catalysed by coproporphyrinogen III oxidase: hemF (PFLU_0023). Alternatively: Coproporphyrinogen III + 2 S-Adenosyl-L-methionine <=> Protoporphyrinogen IX + 2 CO2 + 2 L-Methionine + 2 5'-Deoxyadenosine (R06895, EC 1.3.98.3). Catalysed by oxygen-independent coproporphyrinogen III oxidase: PFLU_3619, PFLU_4568.
9) Protoporphyrinogen IX => Protoporphyrin. Protoporphyrinogen IX + 3 Acceptor <=> Protoporphyrin + 3 Reduced acceptor (R12605, EC 1.3.99.-). Catalysed by protoporphyrinogen IX oxidase: PFLU_5549.
10) Protoporphyrin => Heme. Protoporphyrin + Fe2+ <=> Heme + 2 H+ (R00310, EC 4.98.1.1). Catalysed by protoporphyrin/coproporphyrin ferrochelatase: hemH (PFLU_0756).

Cobalamin biosynthesis, cobyrinate a,c-diamide => cobalamin (module M00122, complete in this genome)
1) Cob(II)yrinate a,c diamide => Adenosyl cobyrinate a,c diamide. 2 ATP + 2 Cob(II)yrinate a,c diamide + [Reduced NADPH---hemoprotein reductase] <=> 2 Triphosphate + 2 Adenosyl cobyrinate a,c diamide + [Oxidized NADPH---hemoprotein reductase] (R12184, EC 2.5.1.17). Catalysed by cob(I)alamin adenosyltransferase: PFLU_4930; cob(I)alamin adenosyltransferase: PFLU_4491.
2) Adenosyl cobyrinate a,c diamide => Adenosyl cobyrinate hexaamide. Adenosyl cobyrinate a,c diamide + 4 L-Glutamine + 4 ATP + 4 H2O <=> Adenosyl cobyrinate hexaamide + 4 L-Glutamate + 4 Orthophosphate + 4 ADP (R05225, EC 6.3.5.10). Catalysed by adenosylcobyric acid synthase: PFLU_4486.
3) Adenosyl cobyrinate hexaamide => Adenosyl cobinamide. ATP + Adenosyl cobyrinate hexaamide + (R)-1-Aminopropan-2-ol <=> ADP + Orthophosphate + Adenosyl cobinamide (R07302, EC 6.3.1.10). Catalysed by cobalamin biosynthesis protein CobC: PFLU_4487; adenosylcobinamide-phosphate synthase: PFLU_4488.
4) Adenosyl cobinamide => Adenosyl cobinamide phosphate. Adenosyl cobinamide + ATP <=> Adenosyl cobinamide phosphate + ADP (R05221, EC 2.7.1.156). Catalysed by adenosylcobinamide kinase / adenosylcobinamide-phosphate guanylyltransferase: PFLU_4484. Alternatively: Adenosyl cobinamide + GTP <=> Adenosyl cobinamide phosphate + GDP (R06558, EC 2.7.1.156). Catalysed by adenosylcobinamide kinase / adenosylcobinamide-phosphate guanylyltransferase: PFLU_4484.
  Alternative to steps 3-4: Adenosyl cobyrinate hexaamide => Adenosyl cobinamide phosphate. Adenosyl cobyrinate hexaamide + D-1-Aminopropan-2-ol O-phosphate + ATP <=> Adenosyl cobinamide phosphate + ADP + Orthophosphate (R06529, EC 6.3.1.10). Catalysed by cobalamin biosynthesis protein CobC: PFLU_4487; adenosylcobinamide-phosphate synthase: PFLU_4488.
5) Adenosyl cobinamide phosphate => Adenosine-GDP-cobinamide. Adenosyl cobinamide phosphate + GTP <=> Adenosine-GDP-cobinamide + Diphosphate (R05222, EC 2.7.7.62). Catalysed by adenosylcobinamide kinase / adenosylcobinamide-phosphate guanylyltransferase: PFLU_4484.
6) New starting compound: Dimethylbenzimidazole => N1-(5-Phospho-alpha-D-ribosyl)-5,6-dimethylbenzimidazole. Nicotinate D-ribonucleotide + Dimethylbenzimidazole <=> Nicotinate + N1-(5-Phospho-alpha-D-ribosyl)-5,6-dimethylbenzimidazole + H+ (R04148, EC 2.4.2.21). Catalysed by nicotinate-nucleotide--dimethylbenzimidazole phosphoribosyltransferase: PFLU_4483.
7) N1-(5-Phospho-alpha-D-ribosyl)-5,6-dimethylbenzimidazole => alpha-Ribazole. N1-(5-Phospho-alpha-D-ribosyl)-5,6-dimethylbenzimidazole + H2O <=> alpha-Ribazole + Orthophosphate (R04594, EC 3.1.3.73). Catalysed by alpha-ribazole phosphatase: PFLU_4482.
8) Adenosine-GDP-cobinamide + alpha-Ribazole => Cobamide coenzyme. Cobamide coenzyme + GMP <=> Adenosine-GDP-cobinamide + alpha-Ribazole (R05223, EC 2.7.8.26). Catalysed by adenosylcobinamide-GDP ribazoletransferase: PFLU_4481.

Siroheme biosynthesis, glutamyl-tRNA => siroheme (module M00846, complete in this genome)
1) L-Glutamyl-tRNA(Glu) => (S)-4-Amino-5-oxopentanoate. Reaction R04109 (hemA), as in step 2 of module M00121.
2) (S)-4-Amino-5-oxopentanoate => 5-Aminolevulinate. Reaction R02272 (PFLU_3066, hemL), as in step 3 of module M00121.
3) 5-Aminolevulinate => Porphobilinogen. Reaction R00036 (hemB), as in step 4 of module M00121.
4) Porphobilinogen => Hydroxymethylbilane. Reaction R00084 (hemC), as in step 5 of module M00121.
5) Hydroxymethylbilane => Uroporphyrinogen III. Reaction R03165 (hemD), as in step 6 of module M00121.
6) Uroporphyrinogen III => Precorrin 2. 2 S-Adenosyl-L-methionine + Uroporphyrinogen III <=> 2 S-Adenosyl-L-homocysteine + Precorrin 2 (R03194, EC 2.1.1.107). Catalysed by uroporphyrin-III C-methyltransferase / precorrin-2 dehydrogenase / sirohydrochlorin ferrochelatase: PFLU_3796; uroporphyrin-III C-methyltransferase: PFLU_4611; uroporphyrin-III C-methyltransferase: PFLU_5932.
7) Precorrin 2 => Sirohydrochlorin. Precorrin 2 + NAD+ <=> Sirohydrochlorin + NADH + H+ (R03947, EC 1.3.1.76). Catalysed by uroporphyrin-III C-methyltransferase / precorrin-2 dehydrogenase / sirohydrochlorin ferrochelatase: PFLU_3796.
8) Sirohydrochlorin => Siroheme. Siroheme + 2 H+ <=> Fe2+ + Sirohydrochlorin (R02864, EC 4.99.1.4). Catalysed by uroporphyrin-III C-methyltransferase / precorrin-2 dehydrogenase / sirohydrochlorin ferrochelatase: PFLU_3796.

Cobalamin biosynthesis, aerobic, uroporphyrinogen III => precorrin 2 => cobyrinate a,c-diamide (module M00925, partly present)
1) Uroporphyrinogen III => Precorrin 2. Reaction R03194 (PFLU_3796, PFLU_4611, PFLU_5932), as in step 6 of module M00846.
2) Precorrin 2 => Precorrin 3A. S-Adenosyl-L-methionine + Precorrin 2 <=> S-Adenosyl-L-homocysteine + Precorrin 3A + H+ (R03948, EC 2.1.1.130). Catalysed by precorrin-2/cobalt-factor-2 C20-methyltransferase: cobI (PFLU_0606).
3) Precorrin 3A => Precorrin 3B. Precorrin 3A + Oxygen + NADH + H+ <=> Precorrin 3B + NAD+ + H2O (R05217, EC 1.14.13.83). Catalysed by precorrin-3B synthase: PFLU_0604.
4) Precorrin 3B => Precorrin 4. S-Adenosyl-L-methionine + Precorrin 3B <=> S-Adenosyl-L-homocysteine + Precorrin 4 (R05180, EC 2.1.1.131). Catalysed by cobalt-precorrin 5A hydrolase / cobalt-factor III methyltransferase / precorrin-3B C17-methyltransferase: PFLU_0607.
5) Precorrin 4 => Precorrin 5. S-Adenosyl-L-methionine + Precorrin 4 <=> S-Adenosyl-L-homocysteine + Precorrin 5 (R05181, EC 2.1.1.133). Catalysed by precorrin-4/cobalt-precorrin-4 C11-methyltransferase: PFLU_2665.
6) Precorrin 5 => Precorrin 6X. Precorrin 6X + Acetate + S-Adenosyl-L-homocysteine <=> Precorrin 5 + S-Adenosyl-L-methionine + H2O (R05219, EC 2.1.1.152). Catalysed by precorrin-6A synthase: cobF (PFLU_2445).
7) Precorrin 6X => Precorrin 6Y. Precorrin 6Y + NADP+ <=> Precorrin 6X + NADPH + H+ (R05150, EC 1.3.1.54). Catalysed by precorrin-6A/cobalt-precorrin-6A reductase: cobK (PFLU_0602).
8) Precorrin 6Y => Precorrin 8X. 2 S-Adenosyl-L-methionine + Precorrin 6Y <=> 2 S-Adenosyl-L-homocysteine + Precorrin 8X + CO2 (R05149, EC 2.1.1.132). Catalysed by precorrin-6B C5,15-methyltransferase / cobalt-precorrin-6B C5,C15-methyltransferase: cobL (PFLU_0603).
9) Precorrin 8X <=> Hydrogenobyrinate (R05177, EC 5.4.99.61). Catalysed by precorrin-8X/cobalt-precorrin-8 methylmutase: cobH (PFLU_0605).
10) Hydrogenobyrinate => Hydrogenobyrinate a,c diamide. Hydrogenobyrinate + 2 L-Glutamine + 2 ATP + 2 H2O <=> Hydrogenobyrinate a,c diamide + 2 Orthophosphate + 2 L-Glutamate + 2 ADP (R05224, EC 6.3.5.9). Catalysed by cobyrinic acid a,c-diamide synthase: PFLU_4490.
11) Hydrogenobyrinate a,c diamide => Cob(II)yrinate a,c diamide. Hydrogenobyrinate a,c diamide + Cobalt ion + ATP + H2O <=> Cob(II)yrinate a,c diamide + Orthophosphate + ADP + H+ (R05227, EC 6.6.1.2). Catalysed by cobaltochelatase CobN: PFLU_2670.

Cobalamin biosynthesis, anaerobic, uroporphyrinogen III => sirohydrochlorin => cobyrinate a,c-diamide (module M00924, partly present)
1) Uroporphyrinogen III => Precorrin 2. Reaction R03194 (PFLU_3796, PFLU_4611, PFLU_5932), as in step 6 of module M00846.
2) Precorrin 2 => Sirohydrochlorin. Reaction R03947 (PFLU_3796), as in step 7 of module M00846.
3) Sirohydrochlorin => Cobalt-sirohydrochlorin. Reaction R05807. No gene is listed for this step.
4) Cobalt-sirohydrochlorin => Cobalt-factor III. Cobalt-sirohydrochlorin + S-Adenosyl-L-methionine <=> Cobalt-factor III + S-Adenosyl-L-homocysteine (R05808, EC 2.1.1.151). Catalysed by precorrin-2/cobalt-factor-2 C20-methyltransferase: cobI.
5) Cobalt-factor III => Cobalt-precorrin 4. S-Adenosyl-L-methionine + Cobalt-factor III + Reduced acceptor <=> S-Adenosyl-L-homocysteine + Cobalt-precorrin 4 + Acceptor (R11580, EC 2.1.1.272). Catalysed by cobalt-precorrin 5A hydrolase / cobalt-factor III methyltransferase / precorrin-3B C17-methyltransferase: PFLU_0607.
6) Cobalt-precorrin 4 => Cobalt-precorrin 5A. Cobalt-precorrin 4 + S-Adenosyl-L-methionine <=> Cobalt-precorrin 5A + S-Adenosyl-L-homocysteine (R05810, EC 2.1.1.271). Catalysed by precorrin-4/cobalt-precorrin-4 C11-methyltransferase: PFLU_2665.
7) Cobalt-precorrin 5A => Cobalt-precorrin 5B. Cobalt-precorrin 5A + H2O <=> Cobalt-precorrin 5B + Acetaldehyde (R07772, EC 3.7.1.12). Catalysed by cobalt-precorrin 5A hydrolase: PFLU_2666; cobalt-precorrin 5A hydrolase / cobalt-factor III methyltransferase / precorrin-3B C17-methyltransferase: PFLU_0607.
8) Cobalt-precorrin 5B => Cobalt-precorrin 6. Reaction R07773. No gene is listed for this step.
9) Cobalt-precorrin 6 => Cobalt-dihydro-precorrin 6. Cobalt-precorrin 6 + NADH + H+ <=> Cobalt-dihydro-precorrin 6 + NAD+ (R05812, EC 1.3.1.106). Catalysed by precorrin-6A/cobalt-precorrin-6A reductase: cobK.
10) Cobalt-dihydro-precorrin 6 => Cobalt-precorrin 7. Cobalt-dihydro-precorrin 6 + S-Adenosyl-L-methionine <=> Cobalt-precorrin 7 + S-Adenosyl-L-homocysteine + CO2 (R07774, EC 2.1.1.196). Catalysed by precorrin-6B C5,15-methyltransferase / cobalt-precorrin-6B C5,C15-methyltransferase: cobL.
11) Cobalt-precorrin 7 => Cobalt-precorrin 8. Cobalt-precorrin 7 + S-Adenosyl-L-methionine <=> Cobalt-precorrin 8 + S-Adenosyl-L-homocysteine (R07775, EC 2.1.1.289). Catalysed by precorrin-6B C5,15-methyltransferase / cobalt-precorrin-6B C5,C15-methyltransferase: cobL.
12) Cobalt-precorrin 8 <=> Cobyrinate (R05814, EC 5.4.99.60). Catalysed by precorrin-8X/cobalt-precorrin-8 methylmutase: cobH.
13) Cobyrinate => Cob(II)yrinate a,c diamide. Cobyrinate + 2 L-Glutamine + 2 ATP + 2 H2O <=> Cob(II)yrinate a,c diamide + 2 L-Glutamate + 2 ADP + 2 Orthophosphate (R05815, EC 6.3.5.11). Catalysed by cobyrinic acid a,c-diamide synthase: PFLU_4490.

Further reactions
  Coproporphyrin III => Fe-coproporphyrin III. Fe-coproporphyrin III + 2 H+ <=> Coproporphyrin III + Fe2+ (R11329, EC 4.99.1.9). Catalysed by protoporphyrin/coproporphyrin ferrochelatase: hemH.
  Cob(I)yrinate a,c diamide => Adenosyl cobyrinate a,c diamide. Cob(I)yrinate a,c diamide + ATP <=> Adenosyl cobyrinate a,c diamide + Triphosphate (R05220, EC 2.5.1.17). Catalysed by cob(I)alamin adenosyltransferase: PFLU_4930; cob(I)alamin adenosyltransferase: PFLU_4491.
  Uroporphyrinogen I => Coproporphyrinogen I. Uroporphyrinogen I <=> Coproporphyrinogen I + 4 CO2 (R04972, EC 4.1.1.37). Catalysed by uroporphyrinogen decarboxylase: hemE.
  Protoporphyrin => Magnesium protoporphyrin. ATP + Protoporphyrin + Magnesium cation + H2O <=> ADP + Orthophosphate + Magnesium protoporphyrin + 2 H+ (R03877, EC 6.6.1.1). Catalysed by magnesium chelatase subunit I: PFLU_2671.
  Fe2+ => Fe3+. Oxygen + 4 Fe2+ + 4 H+ <=> 4 Fe3+ + 2 H2O (R00078, EC 1.16.3.1). Catalysed by bacterioferritin: PFLU_0568, bfr1 (PFLU_1150), bfr2 (PFLU_5499).
  Heme O => Heme A. Heme O + H2O + 2 Acceptor <=> Heme A + 2 Reduced acceptor (R07412, EC 1.17.99.9). Catalysed by heme a synthase: PFLU_0065.
  Heme => Biliverdin-IX-delta + Fe2+. Heme + 3 Reduced acceptor + 3 Oxygen <=> Biliverdin-IX-delta + CO + Fe2+ + 3 Acceptor + 3 H2O (R11816, EC 1.14.99.58). Catalysed by heme oxygenase (biliverdin-IX-beta and delta-forming): PFLU_4969; heme oxygenase (biliverdin-IX-beta and delta-forming): PFLU_4990.
  Heme => Biliverdin-IX-beta + Fe2+. Heme + 3 Reduced acceptor + 3 Oxygen <=> Biliverdin-IX-beta + CO + Fe2+ + 3 Acceptor + 3 H2O (R11817, EC 1.14.99.58). Catalysed by heme oxygenase (biliverdin-IX-beta and delta-forming): PFLU_4969; heme oxygenase (biliverdin-IX-beta and delta-forming): PFLU_4990.
  Cob(I)alamin => Cobamide coenzyme. ATP + Cob(I)alamin <=> Triphosphate + Cobamide coenzyme (R01492, EC 2.5.1.17). Catalysed by cob(I)alamin adenosyltransferase: PFLU_4930; cob(I)alamin adenosyltransferase: PFLU_4491.
  Cobinamide => Adenosyl cobinamide. ATP + Cobinamide <=> Triphosphate + Adenosyl cobinamide (R07268, EC 2.5.1.17). Catalysed by cob(I)alamin adenosyltransferase: PFLU_4930; cob(I)alamin adenosyltransferase: PFLU_4491.

Other genes on the map
  PFLU_0066: Protoheme IX farnesyltransferase (EC (Heme
  PFLU_5136: Protoheme IX farnesyltransferase (EC (Heme

Modules complete in this genome
  Heme biosynthesis, plants and bacteria, glutamate => heme (M00121)
  Cobalamin biosynthesis, cobyrinate a,c-diamide => cobalamin (M00122)
  Siroheme biosynthesis, glutamyl-tRNA => siroheme (M00846)
